Inositol phosphate metabolism - Yoonia rhodophyticola
KEGG pathway yrh00562
Organism: Yoonia rhodophyticola (Prokaryotes > Bacteria > Alphaproteobacteria > Yoonia)
Genes are placed on KEGG's reference pathway by orthology. The organism may not use every step.
Only part of this genome's gene assignments is listed here.
Class: Metabolism > Carbohydrate metabolism

[Reactions]
  myo-Inositol <=> 2,4,6/3,5-Pentahydroxycyclohexanone. myo-Inositol + NAD+ <=> 2,4,6/3,5-Pentahydroxycyclohexanone + NADH + H+ (R01183, EC 1.1.1.18). Catalysed by myo-inositol 2-dehydrogenase / D-chiro-inositol 1-dehydrogenase: iolG (AABB31_22520).
  2-Deoxy-5-keto-D-gluconic acid => 2-Deoxy-5-keto-D-gluconic acid 6-phosphate. 2-Deoxy-5-keto-D-gluconic acid + ATP <=> 2-Deoxy-5-keto-D-gluconic acid 6-phosphate + ADP (R05661, EC 2.7.1.92). Catalysed by 5-dehydro-2-deoxygluconokinase: iolC (AABB31_08875).
  Glycerone phosphate => D-Glyceraldehyde 3-phosphate. D-Glyceraldehyde 3-phosphate <=> Glycerone phosphate (R01015, EC 5.3.1.1). Catalysed by triosephosphate isomerase (TIM): tpiA (AABB31_13690).
  1D-chiro-Inositol <=> 1-Keto-D-chiro-inositol. 1D-chiro-Inositol + NAD+ <=> 1-Keto-D-chiro-inositol + NADH + H+ (R09951, EC 1.1.1.369). Catalysed by myo-inositol 2-dehydrogenase / D-chiro-inositol 1-dehydrogenase: iolG.
